7,8-dihydroneopterin triphosphate biosynthesis in Paralichthys olivaceus

Class: Cofactor biosynthesis. Proteins placed by automatic annotation (unreviewed entries).

Sub-pathway: 7,8-dihydroneopterin triphosphate from GTP
Step 1 of 1: GTP cyclohydrolase I (EC 3.5.4.16). Genes: gch2 (B5UB79)
  GTP + H2O = 7,8-dihydroneopterin 3'-triphosphate + formate + H(+) [RHEA:17473]
